Organism: Oxalobacter formigenes OXCC13. Proteins placed by automatic annotation (unreviewed entries).

Member: molybdopterin synthase (EC 2.8.1.12). Genes: moaE (OFBG_01110, C3XA56)
  2 [molybdopterin-synthase sulfur-carrier protein]-C-terminal-Gly-aminoethanethioate + cyclic pyranopterin phosphate + H2O = molybdopterin + 2 [molybdopterin-synthase sulfur-carrier protein]-C-terminal Gly-Gly + 2 H(+) [RHEA:26333]
Member: molybdopterin adenylyltransferase (EC 2.7.7.75). Genes: mog (OFBG_01964, C3XCL0)
  molybdopterin + ATP + H(+) = adenylyl-molybdopterin + diphosphate [RHEA:31331]
Member: molybdopterin molybdotransferase (EC 2.10.1.1). Genes: moeA (OFBG_00896, C3X9J2), OFBG_01126 (C3XA72)
  adenylyl-molybdopterin + molybdate = Mo-molybdopterin + AMP + H(+) [RHEA:35047]
Member: GTP 3',8-cyclase (EC 4.1.99.22). Genes: moaA (OFBG_00894, C3X9J0)
  GTP + AH2 + S-adenosyl-L-methionine = (8S)-3',8-cyclo-7,8-dihydroguanosine 5'-triphosphate + 5'-deoxyadenosine + L-methionine + A + H(+) [RHEA:49576]
Member: cyclic pyranopterin monophosphate synthase (EC 4.6.1.17). Genes: moaC (OFBG_01259, C3XAK5)
  (8S)-3',8-cyclo-7,8-dihydroguanosine 5'-triphosphate = cyclic pyranopterin phosphate + diphosphate [RHEA:49580]

Pathway: molybdopterin biosynthesis (cofactor biosynthesis) in Oxalobacter formigenes OXCC13.
